One subsystem of AGORA2 Streptococcus oralis subsp tigurinus UC5873 TZ95, a genome-scale metabolic model of Streptococcus oralis subsp tigurinus UC5873 TZ95, version 2.01: 24 reactions and 24 genes.

1. Acetyl Coenzyme A Synthetase, EC 6.2.1.1
   Acetate + ATP + CoA -> Acetyl-CoA + AMP + Diphosphate  (cytosol)

2. pyruvate dehydrogenase (dihydrolipoamide) reversible, EC 2.3.1.12
   S-Acetyldihydrolipoamide + CoA <-> Acetyl-CoA + dihydrolipoamide  (cytosol)
   Genes: TZ95_RS04530

3. pyruvate dehydrogenase (dihydrolipoamide dehydrogenase), EC 1.8.1.4
   dihydrolipoamide + NAD+ -> H+ + lipoamide + NADH  (cytosol)
   Genes: TZ95_RS04525 or TZ95_RS06255

4. alcohol dehydrogenase (ethanol), EC 1.1.1.1, 1.1.1.71
   Ethanol + NAD+ <-> Acetaldehyde + H+ + NADH  (cytosol)
   Genes: TZ95_RS09845 or TZ95_RS01800 or TZ95_RS00770

5. Enolase, EC 4.2.1.11
   D-Glycerate 2-phosphate <-> H2O + Phosphoenolpyruvate  (cytosol)
   Genes: TZ95_RS04600

6. Pyruvate Kinase, EC 2.7.1.40
   ADP + H+ + Phosphoenolpyruvate -> ATP + Pyruvate  (cytosol)
   Genes: TZ95_RS03815

7. L-Lactate Dehydrogenase, EC 1.1.1.27
   L-lactate + NAD+ <-> H+ + NADH + Pyruvate  (cytosol)
   Genes: TZ95_RS05075

8. fructose-1-phosphate kinase, EC 2.7.1.56
   ATP + D-Fructose 1-phosphate -> ADP + D-Fructose 1,6-bisphosphate + H+  (cytosol)
   Genes: TZ95_RS03075 and TZ95_RS04095

9. Fructose-Bisphosphate Aldolase, EC 4.1.2.13
   D-Fructose 1,6-bisphosphate <-> Dihydroxyacetone phosphate + Glyceraldehyde 3-phosphate  (cytosol)
   Genes: TZ95_RS06200

10. Triose-Phosphate Isomerase, EC 5.3.1.1
   Dihydroxyacetone phosphate <-> Glyceraldehyde 3-phosphate  (cytosol)
   Genes: TZ95_RS06320

11. glyceraldehyde-3-phosphate dehydrogenase (NADP+) irreversible
   Glyceraldehyde 3-phosphate + H2O + NADP+ -> 3-Phospho-D-glycerate + 2 H+ + NADPH  (cytosol)
   Genes: TZ95_RS04640

12. Phosphoglycerate Kinase, EC 2.7.2.3
   3-Phospho-D-glycerate + ATP <-> 3-Phospho-D-glyceroyl phosphate + ADP  (cytosol)
   Genes: TZ95_RS00035

13. Glyceraldehyde-3-Phosphate Dehydrogenase, EC 1.2.1.12, 1.2.1.59
   Glyceraldehyde 3-phosphate + NAD+ + phosphate <-> 3-Phospho-D-glyceroyl phosphate + H+ + NADH  (cytosol)
   Genes: TZ95_RS00765

14. Phosphoglycerate Mutase, EC 5.4.2.1, 5.4.2.11, 5.4.2.12
   D-Glycerate 2-phosphate <-> 3-Phospho-D-glycerate  (cytosol)
   Genes: TZ95_RS02350

15. aldose 1-epimerase (glucose), reversible, EC 5.1.3.3
   beta D-glucose <-> D-glucose  (cytosol)
   Genes: TZ95_RS01320

16. Hexokinase (D-Glucose:ATP), EC 2.7.1.1, 2.7.1.2
   ATP + D-glucose -> ADP + D-Glucose 6-phosphate + H+  (cytosol)
   Genes: TZ95_RS02810

17. alpha-D-Glucose 6-phosphate ketol-isomerase, EC 5.3.1.9
   D-Glucose 6-phosphate <-> beta-D-glucose 6-phosphate  (cytosol)
   Genes: TZ95_RS08645

18. beta-D-Glucose 6-phosphate ketol-isomerase, EC 5.3.1.9
   beta-D-glucose 6-phosphate <-> D-Fructose 6-phosphate  (cytosol)
   Genes: TZ95_RS08645

19. Phosphofructokinase, EC 2.7.1.11
   ATP + D-Fructose 6-phosphate -> ADP + D-Fructose 1,6-bisphosphate + H+  (cytosol)
   Genes: TZ95_RS03810

20. Glucose-6-Phosphate Isomerase, EC 5.3.1.9
   D-Glucose 6-phosphate <-> D-Fructose 6-phosphate  (cytosol)
   Genes: TZ95_RS08645

21. Phosphoglucomutase, EC 5.4.2.2, 5.4.2.5, 5.4.2.8
   D-Glucose 1-phosphate <-> D-Glucose 6-phosphate  (cytosol)
   Genes: TZ95_RS04670

22. glucose-1-phosphate adenylyltransferase, EC 2.7.7.27
   ATP + D-Glucose 1-phosphate + H+ -> ADP alpha-D-glucoside(2-) + Diphosphate  (cytosol)
   Genes: TZ95_RS04625 and TZ95_RS04630

23. ATPD-glucose 6-phosphotransferase, EC 2.7.1.1
   ATP + beta D-glucose -> ADP + beta-D-glucose 6-phosphate + H+  (cytosol)
   Genes: TZ95_RS02810

24. Phosphofructokinase, EC 2.7.1.11
   ATP + D-Tagatose 6-phosphate -> ADP + H+ + D-Tagatose 1,6-biphosphate  (cytosol)
   Genes: (TZ95_RS04095 and TZ95_RS03075) or TZ95_RS03810

Subsystem: Glycolysis/gluconeogenesis